# Carbohydrate metabolism > oxidative pentose phosphate pathway > non-oxidative phase > ribulose-phosphate 3-epimerase

Organism: Amborella trichopoda
Source: MapMan bin assignment (PLAZA 5.0)

Genes assigned to this bin (1):
- ATR0561G092

Identifier: 3.9.2.2
Parent bin: Carbohydrate metabolism > oxidative pentose phosphate pathway > non-oxidative phase
